MapMan bin: Solute transport > carrier-mediated transport > MOP superfamily > MATE family
Species: Utricularia gibba
Database: MapMan bin assignment (PLAZA 5.0)
Identifier: 24.2.4.1
Parent bin: Solute transport > carrier-mediated transport > MOP superfamily
Child terms with annotated genes: Solute transport > carrier-mediated transport > MOP superfamily > MATE family > metabolite transporter (DTX) (38); Solute transport > carrier-mediated transport > MOP superfamily > MATE family > metabolite transporter (EDS5) (2); Solute transport > carrier-mediated transport > MOP superfamily > MATE family > metal-citrate complex transporter (FRD) (6)

Solute transport > carrier-mediated transport > MOP superfamily > MATE family > metabolite transporter (DTX) (38):
unitig_0.g2335, unitig_0.g2776, unitig_0.g914, unitig_22.g6463, unitig_25.g30568, unitig_26.g10350, unitig_26.g10351, unitig_26.g10353, unitig_26.g9524, unitig_32.g11036, unitig_32.g11130, unitig_37.g12376, unitig_37.g12516, unitig_37.g12770, unitig_37.g12813, unitig_37.g12814, unitig_37.g12973, unitig_46.g18479, unitig_46.g18503, unitig_46.g18692, unitig_47.g30756, unitig_52.g17224, unitig_578.g16157, unitig_61.g26176, unitig_62.g23147,
unitig_736.g22581, unitig_748.g7085, unitig_748.g7086, unitig_748.g8493, unitig_749.g13530, unitig_749.g14006, unitig_749.g14007, unitig_749.g14008, unitig_8.g2931, unitig_8.g3162, unitig_8.g3163, unitig_8.g3791, unitig_8.g4865

Solute transport > carrier-mediated transport > MOP superfamily > MATE family > metabolite transporter (EDS5) (2):
- unitig_32.g11061
- unitig_0.g52

Solute transport > carrier-mediated transport > MOP superfamily > MATE family > metal-citrate complex transporter (FRD) (6):
- unitig_27.g24872
- unitig_26.g9282
- unitig_26.g9043
- unitig_27.g24871
- unitig_37.g12832
- unitig_26.g9042
